L-proline biosynthesis in Spongiactinospora rosea

Class: Amino-acid biosynthesis. Proteins placed by automatic annotation (unreviewed entries).

Sub-pathway: L-glutamate 5-semialdehyde from L-glutamate
Step 1 of 2: glutamate 5-kinase (EC 2.7.2.11). Genes: proB (DP939_43720, A0A366LK93)
  L-glutamate + ATP = L-glutamyl 5-phosphate + ADP [RHEA:14877]
Step 2 of 2: glutamate-5-semialdehyde dehydrogenase (EC 1.2.1.41). Genes: proA (DP939_43715, A0A366LIY2)
  L-glutamate 5-semialdehyde + phosphate + NADP(+) = L-glutamyl 5-phosphate + NADPH + H(+) [RHEA:19541]

Sub-pathway: L-proline from L-glutamate 5-semialdehyde
Step 1 of 1: pyrroline-5-carboxylate reductase (EC 1.5.1.2). Genes: proC (DP939_03045, A0A366M8A2)
  L-proline + NADP(+) = (S)-1-pyrroline-5-carboxylate + NADPH + 2 H(+) [RHEA:14109]
  L-proline + NAD(+) = (S)-1-pyrroline-5-carboxylate + NADH + 2 H(+) [RHEA:14105]

Not placed at a step:
Other members. Genes: rocD (DP939_08880, A0A366M186)
